L-histidine degradation into L-glutamate in Flagellimonas lutaonensis

Class: Amino-acid degradation. Proteins placed by automatic annotation (unreviewed entries).

Sub-pathway: N-formimidoyl-L-glutamate from L-histidine
Step 1 of 3: histidine ammonia-lyase (EC 4.3.1.3). Genes: VC82_1737 (A0A0D5YSQ6)
  L-histidine = trans-urocanate + NH4(+) [RHEA:21232]
Step 2 of 3: urocanate hydratase (EC 4.2.1.49). Genes: VC82_1735 (A0A0D5YSV9)
  4-imidazolone-5-propanoate = trans-urocanate + H2O [RHEA:13101]

Sub-pathway: L-glutamate from N-formimidoyl-L-glutamate (hydrolase route)
Step 1 of 1: formimidoylglutamase (EC 3.5.3.8). Genes: hutG (VC82_1734, A0A0D5YTX1)
  N-formimidoyl-L-glutamate + H2O = formamide + L-glutamate [RHEA:22492]
